Organism: Schrenkiella parvula
Source: MapMan bin assignment (PLAZA 5.0)

Genes assigned to this bin (1):
- Sp3g01710

MapMan bin: DNA damage response > homologous recombination repair (HR) > DNA resection MRE11-RAD50-NBS1 (MRN) complex > component NBS1
Identifier: 14.3.3.3
Parent bin: DNA damage response > homologous recombination repair (HR) > DNA resection MRE11-RAD50-NBS1 (MRN) complex
